FMN biosynthesis in Bombella intestini

Class: Cofactor biosynthesis. Proteins placed by automatic annotation (unreviewed entries).

Sub-pathway: FMN from riboflavin (ATP route)
Step 1 of 1: riboflavin kinase (EC 2.7.1.26); FAD synthase (EC 2.7.7.2). Genes: AL01_06960 (A0A1S8GP67)
  riboflavin + ATP = FMN + ADP + H(+) [RHEA:14357]
  FMN + ATP + H(+) = FAD + diphosphate [RHEA:17237]
